Organism: Pelodictyon luteolum DSM 273. Proteins placed by automatic annotation (unreviewed entries).

Sub-pathway: 3-deoxy-D-manno-octulosonate from D-ribulose 5-phosphate
Step 2 of 3: 3-deoxy-8-phosphooctulonate synthase (EC 2.5.1.55). Genes: Plut_2053 (Q3B186)
  D-arabinose 5-phosphate + phosphoenolpyruvate + H2O = 3-deoxy-alpha-D-manno-2-octulosonate-8-phosphate + phosphate [RHEA:14053]

Pathway: 3-deoxy-D-manno-octulosonate biosynthesis (carbohydrate biosynthesis) in Pelodictyon luteolum DSM 273.
